A KEGG organism pathway
Organism: Mycolicibacterium chitae (Prokaryotes > Bacteria > Actinomycetota > Mycolicibacterium)
Derived from the reference map by orthology, which does not show that the pathway is active here.

[Reaction sequence 1]
1) Propanoyl-CoA => (S)-Methylmalonyl-CoA. ATP + Propanoyl-CoA + HCO3- <=> ADP + Orthophosphate + (S)-Methylmalonyl-CoA (R01859, EC 6.4.1.3). Catalysed by acetyl-CoA/propionyl-CoA/long-chain acyl-CoA carboxylase, biotin carboxylase, biotin carboxyl carrier protein: MCHIJ_50410; acetyl-CoA/propionyl-CoA carboxylase carboxyl transferase subunit: MCHIJ_33620.
2) (S)-Methylmalonyl-CoA <=> (R)-Methylmalonyl-CoA. (R)-Methylmalonyl-CoA <=> (S)-Methylmalonyl-CoA (R02765, EC 5.1.99.1). Catalysed by methylmalonyl-CoA/ethylmalonyl-CoA epimerase: mce (MCHIJ_28200).
3) (R)-Methylmalonyl-CoA <=> Succinyl-CoA (R00833, EC 5.4.99.2). Catalysed by methylmalonyl-CoA mutase: MCHIJ_40940, mutA (MCHIJ_40950); methylmalonyl-CoA mutase, N-terminal domain: MCHIJ_28480; methylmalonyl-CoA mutase, C-terminal domain: MCHIJ_28490.

[Further reactions]
  Propanoyl-CoA <=> Propenoyl-CoA. Propanoyl-CoA + Oxygen <=> Propenoyl-CoA + Hydrogen peroxide (R12356, EC 1.3.3.6). Catalysed by acyl-CoA oxidase: MCHIJ_31890.
  Propenoyl-CoA <=> 3-Hydroxypropionyl-CoA. 3-Hydroxypropionyl-CoA <=> Propenoyl-CoA + H2O (R03045, EC 4.2.1.17). Catalysed by enoyl-CoA hydratase: echA8 (MCHIJ_25060), MCHIJ_30330, MCHIJ_41140, echA17 (MCHIJ_46410); 3-hydroxyacyl-CoA dehydrogenase / enoyl-CoA hydratase / 3-hydroxybutyryl-CoA epimerase: MCHIJ_22220, MCHIJ_36510, MCHIJ_37010, MCHIJ_02140.
  3-Oxopropanoate => Acetyl-CoA. 3-Oxopropanoate + CoA + NAD+ <=> Acetyl-CoA + CO2 + NADH + H+ (R00705, EC 1.2.1.18, 1.2.1.27). Catalysed by malonate-semialdehyde dehydrogenase (acetylating) / methylmalonate-semialdehyde dehydrogenase: mmsA_3 (MCHIJ_29700), mmsA_1 (MCHIJ_00710), mmsA_2 (MCHIJ_14000).
  3-Oxopropanoate => Acetyl-CoA. 3-Oxopropanoate + CoA + NADP+ <=> Acetyl-CoA + CO2 + NADPH + H+ (R00706, EC 1.2.1.18). Catalysed by malonate-semialdehyde dehydrogenase (acetylating) / methylmalonate-semialdehyde dehydrogenase: mmsA_3, mmsA_1, mmsA_2.
  2-Methylcitrate => (Z)-But-2-ene-1,2,3-tricarboxylate. 2-Methylcitrate <=> (Z)-But-2-ene-1,2,3-tricarboxylate + H2O (R04424, EC 4.2.1.79). Catalysed by 2-methylcitrate dehydratase: MCHIJ_45260.
  (2S,3R)-3-Hydroxybutane-1,2,3-tricarboxylate <=> Succinate. (2S,3R)-3-Hydroxybutane-1,2,3-tricarboxylate <=> Pyruvate + Succinate (R00409, EC 4.1.3.30). Catalysed by methylisocitrate lyase: prpB (MCHIJ_45250).
  Propanoyl-CoA <=> Propionyladenylate. Propionyladenylate + CoA <=> AMP + Propanoyl-CoA (R00926, EC 6.2.1.1, 6.2.1.17). Catalysed by acetyl-CoA synthetase: MCHIJ_12610, MCHIJ_14500, MCHIJ_18400; propionyl-CoA synthetase: MCHIJ_23270.
  Propionyladenylate <=> Propanoate. ATP + Propanoate <=> Diphosphate + Propionyladenylate (R01354, EC 6.2.1.1, 6.2.1.17). Catalysed by acetyl-CoA synthetase: MCHIJ_12610, MCHIJ_14500, MCHIJ_18400; propionyl-CoA synthetase: MCHIJ_23270.
  Propanoate <=> Propanoyl-CoA. ATP + Propanoate + CoA <=> ADP + Orthophosphate + Propanoyl-CoA (R00920, EC 6.2.1.13). Catalysed by acetate---CoA ligase (ADP-forming): MCHIJ_02200.
  Propanoyl phosphate <=> Propanoyl-CoA. Propanoyl-CoA + Orthophosphate <=> Propanoyl phosphate + CoA (R00921, EC 2.3.1.8). Catalysed by phosphate acetyltransferase: pta (MCHIJ_04780).
  Thiamin diphosphate + 2-Oxobutanoate => 2-(alpha-Hydroxypropyl)thiamine diphosphate. 2-Oxobutanoate + Thiamin diphosphate <=> 2-(alpha-Hydroxypropyl)thiamine diphosphate + CO2 (R10996, EC 1.2.4.4). Catalysed by 2-oxoisovalerate dehydrogenase E1 component subunit alpha: MCHIJ_30300; 2-oxoisovalerate dehydrogenase E1 component subunit beta: MCHIJ_30310.
  2-(alpha-Hydroxypropyl)thiamine diphosphate + Enzyme N6-(lipoyl)lysine <=> Enzyme N6-(S-propyldihydrolipoyl)lysine + Thiamin diphosphate (R10997, EC 1.2.4.4). Catalysed by 2-oxoisovalerate dehydrogenase E1 component subunit alpha: MCHIJ_30300; 2-oxoisovalerate dehydrogenase E1 component subunit beta: MCHIJ_30310.
  Enzyme N6-(S-propyldihydrolipoyl)lysine => Enzyme N6-(dihydrolipoyl)lysine + Propanoyl-CoA. Propanoyl-CoA + Enzyme N6-(dihydrolipoyl)lysine <=> CoA + Enzyme N6-(S-propyldihydrolipoyl)lysine (R10998, EC 2.3.1.168). Catalysed by 2-oxoisovalerate dehydrogenase E2 component (dihydrolipoyl transacylase): MCHIJ_30320.
  Enzyme N6-(dihydrolipoyl)lysine => Enzyme N6-(lipoyl)lysine. Enzyme N6-(dihydrolipoyl)lysine + NAD+ <=> Enzyme N6-(lipoyl)lysine + NADH + H+ (R07618, EC 1.8.1.4). Catalysed by dihydrolipoyl dehydrogenase: lpdA (MCHIJ_03720).
  Propanoate <=> Propanoyl phosphate. ATP + Propanoate <=> ADP + Propanoyl phosphate (R01353, EC 2.7.2.1). Catalysed by acetate kinase: ackA (MCHIJ_04770).
  beta-Alanine <=> 3-Oxopropanoate. beta-Alanine + 2-Oxoglutarate <=> 3-Oxopropanoate + L-Glutamate (R00908, EC 2.6.1.19). Catalysed by 4-aminobutyrate aminotransferase / (S)-3-amino-2-methylpropionate transaminase / 5-aminovalerate transaminase: gabT (MCHIJ_42910).
  Acetyl-CoA => Malonyl-CoA. ATP + Acetyl-CoA + HCO3- <=> ADP + Orthophosphate + Malonyl-CoA (R00742, EC 6.4.1.2). Catalysed by acetyl-CoA carboxylase biotin carboxyl carrier protein: MCHIJ_49770; acetyl-CoA/propionyl-CoA/long-chain acyl-CoA carboxylase, biotin carboxylase, biotin carboxyl carrier protein: MCHIJ_50410; acetyl-CoA/propionyl-CoA carboxylase carboxyl transferase subunit: MCHIJ_33620.
  (S)-Methylmalonate semialdehyde => Propanoyl-CoA. (S)-Methylmalonate semialdehyde + CoA + NAD+ <=> Propanoyl-CoA + CO2 + NADH + H+ (R00935, EC 1.2.1.27). Catalysed by malonate-semialdehyde dehydrogenase (acetylating) / methylmalonate-semialdehyde dehydrogenase: mmsA_3, mmsA_1, mmsA_2.
  Succinate <=> Succinyl-CoA. ATP + Succinate + CoA <=> ADP + Orthophosphate + Succinyl-CoA (R00405, EC 6.2.1.5). Catalysed by succinyl-CoA synthetase alpha subunit: sucD (MCHIJ_23410); succinyl-CoA synthetase beta subunit: sucC (MCHIJ_23400).
  2-Hydroxybutanoic acid <=> 2-Oxobutanoate. 2-Hydroxybutanoic acid + NAD+ <=> 2-Oxobutanoate + NADH + H+ (R01000, EC 1.1.1.27). Catalysed by L-lactate dehydrogenase: ldh (MCHIJ_07680).

This pathway is Propanoate metabolism - Mycolicibacterium chitae.
KEGG pathway mcht00640
Class: Metabolism > Carbohydrate metabolism

[Modules complete in this genome]
  Propanoyl-CoA metabolism, propanoyl-CoA => succinyl-CoA (M00741)
  Methylcitrate cycle (M00982)
